Gut microbiome atlas model msp_0548: Streptomycin biosynthesis
Organism: unclassified Lachnospiraceae (metagenomic species pangenome msp_0548)
7 reactions.
The model file names no subsystems; reactions are grouped by the subsystem or pathway that their identifiers have in BiGG, VMH, KEGG or MetaCyc, so a group may be only a fragment of its pathway.

1. ATP:D-glucose 6-phosphotransferase, EC 2.7.1.1, 2.7.1.2
   ATP + D-Glucose -> ADP + D-glucose-6-phosphate  (cytosol)

2. myo-Inositol:NAD+ 2-oxidoreductase, EC 1.1.1.18
   NADH + H+ + 2-Inosose -> NAD + L-Inositol  (cytosol)

3. 1D-myo-Inositol 3-phosphate phosphahydrolase, EC 3.1.3.25
   H2O + Inositol 3-phosphate -> Phosphate + H+ + L-Inositol  (cytosol)

4. dTTP:alpha-D-glucose-1-phosphate thymidylyltransferase, EC 2.7.7.24, 2.7.7.33
   Glucose-1-phosphate + TTP <-> PPi + dTDPglucose  (cytosol)

5. dTDPglucose 4,6-hydro-lyase, EC 4.2.1.46
   dTDPglucose -> H2O + dTDP-4-oxo-6-deoxy-D-glucose  (cytosol)

6. dTDP-4-dehydro-6-deoxy-D-glucose 3,5-epimerase, EC 5.1.3.13
   dTDP-4-oxo-6-deoxy-D-glucose <-> dTDP-4-oxo-L-rhamnose  (cytosol)

7. dTDP-6-deoxy-L-mannose:NADP+ 4-oxidoreductase, EC 1.1.1.133
   NADPH + H+ + dTDP-4-oxo-L-rhamnose -> NADP + dTDP-rhamnose  (cytosol)